Organism: Allium sativum
Source: MapMan bin assignment (PLAZA 5.0)

Monomeric (9):
Asa6G05209, Asa8G03854, Asa6G01415, Asa2G05129, Asa4G01291, Asa0G03742, Asa2G02057, Asa2G03443, Asa3G04698

MapMan bin: Protein homeostasis > ubiquitin-proteasome system > ubiquitin-fold protein conjugation > ubiquitin conjugation (ubiquitylation) > ubiquitin-ligase E3 activities > HECT-type E3 ligase activities
Identifier: 19.2.2.1.4.1
Parent bin: Protein homeostasis > ubiquitin-proteasome system > ubiquitin-fold protein conjugation > ubiquitin conjugation (ubiquitylation) > ubiquitin-ligase E3 activities
Child terms with annotated genes: Protein homeostasis > ubiquitin-proteasome system > ubiquitin-fold protein conjugation > ubiquitin conjugation (ubiquitylation) > ubiquitin-ligase E3 activities > HECT-type E3 ligase activities > monomeric E3 ubiquitin ligase (HECT) (9)
